Mismatch repair - Prunus avium (sweet cherry)
KEGG pathway pavi03430
Organism: Prunus avium (sweet cherry) (Eukaryotes > Plants > Eudicots > Rose family)
Projected from a reference pathway through KEGG orthologs, so not all of it need apply to this organism.
Class: Genetic Information Processing > Replication and repair

Genes:
- ALN (110766748): uncharacterized protein LOC110766748 [K07456]
- 110754056: single-stranded DNA-binding protein, mitochondrial isoform X1 [K03111]
- PMS1 (110761840): DNA mismatch repair protein PMS1 isoform X1 [K10858]
- MLH1 (110767094): DNA mismatch repair protein MLH1 isoform X1 [K08734]
- MSH7 (110744549): DNA mismatch repair protein MSH7 [K08737]
- MSH6 (110749301): LOW QUALITY PROTEIN: DNA mismatch repair protein MSH6 [K08737]
- MSH2 (110754162): DNA mismatch repair protein MSH2 [K08735]
- MSH3 (110767783): DNA mismatch repair protein MSH3 isoform X1 [K08736]
- MLH3 (110748901): DNA mismatch repair protein MLH3 [K08739]
- RFC1 (110769398): replication factor [K10754]
